mevalonate pathway IV (archaea) in Pleurocladia lacustris
Subsystem of phaeogem Pleurocladia lacustris, a genome-scale metabolic model of Pleurocladia lacustris. It holds 6 reactions and 19 genes.

1. (R)-Mevalonate:NADP+ oxidoreductase (CoA acylating) (1.1.1.34-RXN)
   2 NADP+ + CoA + (R)-mevalonate <=> 2 H+ + 2 NADPH + (S)-3-hydroxy-3-methylglutaryl-CoA  (cytosol)
   Genes: (P_lacustris_contig1212_1601_1) or (P_lacustris_contig224_6655_1) or (P_lacustris_contig208_6056_1) or (P_lacustris_contig43_10419_1)

2. (S)-3-Hydroxy-3-methylglutaryl-CoA acetoacetyl-CoA-lyase (HYDROXYMETHYLGLUTARYL-COA-SYNTHASE-RXN)
   acetoacetyl-CoA + H2O + acetyl-CoA <=> H+ + CoA + (S)-3-hydroxy-3-methylglutaryl-CoA  (cytosol)
   Genes: (P_lacustris_contig1597_3851_1) or (P_lacustris_contig108_675_1) or (P_lacustris_contig1578_3768_1) or (P_lacustris_contig1597_3851_1 and P_lacustris_contig1578_3768_1) or (P_lacustris_contig631_12874_1)

3. Acetyl-CoA:acetyl-CoA C-acetyltransferase (ACETYL-COA-ACETYLTRANSFER-RXN)
   2 acetyl-CoA <=> acetoacetyl-CoA + CoA  (cytosol)
   Genes: (P_lacustris_contig1882_5181_1) or (P_lacustris_contig461_10835_1) or (P_lacustris_contig118_1358_1) or (P_lacustris_contig79_14474_1) or (P_lacustris_contig839_14925_1) or (P_lacustris_contig896_15425_1)

4. ATP:(R)-mevalonate 5-phosphotransferase (MEVALONATE-KINASE-RXN)
   (R)-mevalonate + ATP <=> H+ + (R)-5-phosphomevalonate + ADP  (cytosol)
   Genes: P_lacustris_contig1195_1462_1

5. ATP:isopentenyl phosphate phosphotransferase (RXN-10068)
   3-methylbut-3-en-1-yl phosphate + ATP <=> 3-methylbut-3-en-1-yl diphosphate + ADP  (cytosol)
   Genes: P_lacustris_contig588_12360_1

6. Isopentenyl-diphosphate delta3-delta2-isomerase (IPPISOM-RXN)
   3-methylbut-3-en-1-yl diphosphate <=> prenyl diphosphate  (cytosol)
   Genes: (P_lacustris_contig917_15618_1) or (P_lacustris_contig590_12404_1) or (P_lacustris_contig895_15417_1)